Protein biosynthesis > mRNA quality control > NGD No-Go Decay > Ribosome-associated Quality Control (RQC) complex > E3 ubiquitin ligase component LTN1
Pisum sativum, MapMan bin assignment (PLAZA 5.0)

Identifier: 17.3.3.2.1
Parent bin: Protein biosynthesis > mRNA quality control > NGD No-Go Decay > Ribosome-associated Quality Control (RQC) complex

Genes assigned to this bin (1):
- Psat2g054080
